EMBL GEMs Methylophaga nitratireducenticrescens JAM1: Glycolysis / Gluconeogenesis
Organism: Methylophaga nitratireducenticrescens JAM1
19 reactions and 24 genes.
The model file names no subsystems; reactions are grouped by the subsystem or pathway that their identifiers have in BiGG, VMH, KEGG or MetaCyc, so a group may be only a fragment of its pathway.

1. Enolase (ENO), EC 4.2.1.11
   D-Glycerate 2-phosphate <-> H2O + Phosphoenolpyruvate  (cytosol)
   Genes: WP_014706721.1

2. Pyruvate kinase (PYK), EC 2.7.1.40
   ADP + H+ + Phosphoenolpyruvate -> ATP + Pyruvate  (cytosol)
   Genes: WP_014707197.1

3. Pyruvate dehydrogenase (PDH), EC 2.3.1.12
   Coenzyme A + Nicotinamide adenine dinucleotide + Pyruvate -> Acetyl-CoA + CO2 + Nicotinamide adenine dinucleotide - reduced  (cytosol)
   Genes: WP_014707265.1 and WP_014707266.1 and WP_014707267.1

4. Phosphoenolpyruvate synthase (PPS), EC 2.7.9.2
   ATP + H2O + Pyruvate -> AMP + 2 H+ + Phosphoenolpyruvate + Phosphate  (cytosol)
   Genes: WP_014706593.1

5. Fructose-bisphosphate aldolase (FBA), EC 4.1.2.13
   D-Fructose 1,6-bisphosphate <-> Dihydroxyacetone phosphate + Glyceraldehyde 3-phosphate  (cytosol)
   Genes: WP_014705787.1 or WP_041355270.1

6. Triose-phosphate isomerase (TPI), EC 5.3.1.1
   Dihydroxyacetone phosphate <-> Glyceraldehyde 3-phosphate  (cytosol)
   Genes: WP_014708032.1

7. Glyceraldehyde-3-phosphate dehydrogenase (GAPD), EC 1.2.1.59
   Glyceraldehyde 3-phosphate + Nicotinamide adenine dinucleotide + Phosphate <-> 3-Phospho-D-glyceroyl phosphate + H+ + Nicotinamide adenine dinucleotide - reduced  (cytosol)
   Genes: WP_014705784.1 or WP_014707321.1

8. Glyceraldehyde-3-phosphate dehydrogenase (NAD(P)+) (phosphorylating) (GAPDi_nadp), EC 1.2.1.59
   3-Phospho-D-glyceroyl phosphate + H+ + Nicotinamide adenine dinucleotide phosphate - reduced -> Glyceraldehyde 3-phosphate + Nicotinamide adenine dinucleotide phosphate + Phosphate  (cytosol)
   Genes: WP_014707321.1

9. Phosphoglycerate kinase (PGK), EC 2.7.2.3
   3-Phospho-D-glycerate + ATP <-> 3-Phospho-D-glyceroyl phosphate + ADP  (cytosol)
   Genes: WP_014705785.1

10. Fructose-bisphosphatase (FBP), EC 3.1.3.11
   D-Fructose 1,6-bisphosphate + H2O -> D-Fructose 6-phosphate + Phosphate  (cytosol)
   Genes: WP_014705516.1 or WP_014707617.1

11. Glucose 6 phosphate isomerase (G6PI3), EC 5.3.1.9
   Beta D glucose 6 phosphate <-> D-Fructose 6-phosphate  (cytosol)

12. Glucose-6-phosphate isomerase (PGI), EC 5.3.1.9
   D-Glucose 6-phosphate <-> D-Fructose 6-phosphate  (cytosol)
   Genes: WP_014707711.1

13. Hexokinase (D-glucose:ATP) (HEX1), EC 2.7.1.2
   ATP + D-Glucose -> ADP + D-Glucose 6-phosphate + H+  (cytosol)
   Genes: WP_014708099.1

14. Phosphoglycerate mutase (PGM), EC 5.4.2.12
   D-Glycerate 2-phosphate <-> 3-Phospho-D-glycerate  (cytosol)
   Genes: WP_014705560.1 or WP_014707240.1 or WP_014707847.1

15. 1,4-alpha-glucan branching enzyme (glycogen -> bglycogen) (GLBRAN2), EC 2.4.1.18
   Glycogen -> Branching glycogen  (cytosol)
   Genes: WP_041354639.1

16. Glycogen debranching enzyme (bglycogen -> glycogen) (GLDBRAN2), EC 2.4.1.18
   Branching glycogen -> Glycogen  (cytosol)

17. Glycogen phosphorylase (GLCP)
   Glycogen + Phosphate -> D-Glucose 1-phosphate  (cytosol)
   Genes: WP_014705961.1 or WP_041354639.1

18. Glucose-1-phosphate adenylyltransferase (GLGC), EC 2.7.7.27
   ATP + D-Glucose 1-phosphate + H+ -> ADPglucose + Diphosphate  (cytosol)
   Genes: WP_014707709.1

19. Glycogen synthase (ADPGlc) (GLCS1), EC 2.4.1.21
   ADPglucose -> ADP + Glycogen + H+  (cytosol)
   Genes: WP_014707621.1 or WP_014708068.1

Genes: WP_014706721.1, WP_014705787.1, WP_041355270.1, WP_014705516.1, WP_014707617.1, WP_014705784.1, WP_014707321.1, WP_041354639.1, WP_014705961.1, WP_014707621.1, WP_014708068.1, WP_014707709.1, WP_014708099.1, WP_014707265.1, WP_014707266.1, WP_014707267.1, WP_014707711.1, WP_014705785.1, WP_014705560.1, WP_014707240.1, WP_014707847.1, WP_014706593.1, WP_014707197.1, WP_014708032.1